Entner-Doudoroff pathway in Saccharopolyspora aridisoli

Class: Carbohydrate metabolism. Proteins placed by automatic annotation (unreviewed entries).

Member: phosphogluconate dehydratase (EC 4.2.1.12). Genes: edd (E1161_05810, A0A4R4UZ82)
  6-phospho-D-gluconate = 2-dehydro-3-deoxy-6-phospho-D-gluconate + H2O [RHEA:17277]
